A KEGG organism pathway
Organism: Lentilactobacillus laojiaonis (Prokaryotes > Bacteria > Bacilli > Lentilactobacillus)
The steps and any description are KEGG's general ones. This genome's genes are matched to them by orthology.
Only part of this genome's gene assignments is listed here.

[Reactions]
  Nicotinate D-ribonucleotide <=> Deamino-NAD+. ATP + Nicotinate D-ribonucleotide <=> Diphosphate + Deamino-NAD+ (R03005, EC 2.7.7.18). Catalysed by nicotinate-nucleotide adenylyltransferase: LHL71_02505.
  Deamino-NAD+ => NAD+. ATP + Deamino-NAD+ + Ammonia <=> AMP + Diphosphate + NAD+ (R00189, EC 6.3.1.5). Catalysed by NAD+ synthase: nadE (LHL71_04975).
  Nicotinate D-ribonucleotide <=> Nicotinate. Nicotinate D-ribonucleotide + Diphosphate + ADP + Orthophosphate <=> Nicotinate + 5-Phospho-alpha-D-ribose 1-diphosphate + ATP + H2O + H+ (R01724, EC 6.3.4.21). Catalysed by nicotinate phosphoribosyltransferase: LHL71_04980.
  Nicotinamide D-ribonucleotide <=> NAD+. ATP + Nicotinamide D-ribonucleotide <=> Diphosphate + NAD+ (R00137, EC 2.7.7.18). Catalysed by nicotinate-nucleotide adenylyltransferase: LHL71_02505.
  NAD+ => NADP+. ATP + NAD+ <=> ADP + NADP+ (R00104, EC 2.7.1.23). Catalysed by NAD+ kinase: LHL71_01735.
  NAD+ => Nicotinamide. NAD+ + Histone N6-acetyl-L-lysine + H2O <=> Nicotinamide + Histone-L-lysine + O-Acetyl-ADP-ribose + H+ (R10633, EC 2.3.1.286). Catalysed by NAD-dependent protein deacetylase/lipoamidase: LHL71_05285.
  NAD+ => Nicotinamide. NAD+ + Protein N6-acetyl-L-lysine + H2O <=> Nicotinamide + Protein lysine + O-Acetyl-ADP-ribose + H+ (R10634, EC 2.3.1.286). Catalysed by NAD-dependent protein deacetylase/lipoamidase: LHL71_05285.

The pathway described above: Nicotinate and nicotinamide metabolism - Lentilactobacillus laojiaonis
KEGG pathway llao00760
Class: Metabolism > Metabolism of cofactors and vitamins
